Tetrahydrofolate interconversion in Comamonas flocculans

Class: One-carbon metabolism. Proteins placed by automatic annotation (unreviewed entries).

Member: glycine hydroxymethyltransferase (EC 2.1.2.1). Genes: glyA (FOZ74_15345, A0A5B8RZK5)
  (6R)-5,10-methylene-5,6,7,8-tetrahydrofolate + glycine + H2O = (6S)-5,6,7,8-tetrahydrofolate + L-serine [RHEA:15481]
Member: methylenetetrahydrofolate reductase (NADH) (EC 1.5.1.54); methylenetetrahydrofolate reductase [NAD(P)H] (EC 1.5.1.20). Genes: metF (FOZ74_04410, A0A5B8RU30)
  (6S)-5-methyl-5,6,7,8-tetrahydrofolate + NAD(+) = (6R)-5,10-methylene-5,6,7,8-tetrahydrofolate + NADH + H(+) [RHEA:19821]
Member: methenyltetrahydrofolate cyclohydrolase (EC 3.5.4.9); methylenetetrahydrofolate dehydrogenase (NADP(+)) (EC 1.5.1.5). Genes: folD (FOZ74_00070, A0A5B8RPG8)
  (6R)-5,10-methenyltetrahydrofolate + H2O = (6R)-10-formyltetrahydrofolate + H(+) [RHEA:23700]
  (6R)-5,10-methylene-5,6,7,8-tetrahydrofolate + NADP(+) = (6R)-5,10-methenyltetrahydrofolate + NADPH [RHEA:22812]
